MapMan bin: Nutrient uptake > metal homeostasis > iron > regulation > iron uptake regulator (FIT)
Species: Helianthus annuus
Database: MapMan bin assignment (PLAZA 5.0)
Identifier: 25.4.2.1.5
Parent bin: Nutrient uptake > metal homeostasis > iron > regulation

Genes assigned to this bin (5):
- HanXRQChr11g0346541
- HanXRQChr11g0346601
- HanXRQChr11g0346631
- HanXRQChr01g0019641
- HanXRQChr11g0346551
